EMBL GEMs Sphingomonas adhaesiva NBRC 15099: Transport
Organism: Sphingomonas adhaesiva NBRC 15099
53 reactions and 24 genes.
The model file names no subsystems; reactions are grouped by the subsystem or pathway that their identifiers have in BiGG, VMH, KEGG or MetaCyc, so a group may be only a fragment of its pathway.

1. 2 Phosphoglycolate transport inout via proton symport
   H+ [extracellular space] + 2-Phosphoglycolate [extracellular space] ⇌ 2-Phosphoglycolate [cytosol] + H+ [cytosol]

2. L-arabinose transport via ABC system, EC 3.6.3.17
   ATP [cytosol] + H2O [cytosol] + L-Arabinose [extracellular space] → ADP [cytosol] + L-Arabinose [cytosol] + H+ [cytosol] + Phosphate [cytosol]
   Genes: WP_066713385.1 and WP_083957025.1 and WP_083957033.1

3. L-arabinose transport via proton symport
   L-Arabinose [extracellular space] + H+ [extracellular space] ⇌ L-Arabinose [cytosol] + H+ [cytosol]
   Genes: WP_066710391.1

4. L aspartate reversible transport via proton symport
   L-Aspartate [extracellular space] + H+ [extracellular space] ⇌ L-Aspartate [cytosol] + H+ [cytosol]
   Genes: WP_066709028.1

5. Calcium transport inout via proton antiporter
   Calcium [cytosol] + H+ [extracellular space] ⇌ H+ [cytosol] + Calcium [extracellular space]
   Genes: WP_066709819.1

6. Cadmium transport out via ABC system, EC 3.6.3.46
   ATP [cytosol] + Cadmium [cytosol] + H2O [cytosol] → ADP [cytosol] + H+ [cytosol] + Phosphate [cytosol] + Cadmium [extracellular space]
   Genes: WP_066712328.1

7. Cadminum transport out via antiport
   Cadmium [cytosol] + H+ [extracellular space] + Potassium [extracellular space] → H+ [cytosol] + Potassium [cytosol] + Cadmium [extracellular space]
   Genes: WP_066709267.1

8. Choline sulfate transport in via ABC system
   ATP [cytosol] + H2O [cytosol] + Choline sulfate [extracellular space] → ADP [cytosol] + H+ [cytosol] + Phosphate [cytosol] + Choline sulfate [cytosol]

9. Citrulline reversible transport via proton symport
   H+ [extracellular space] + L-Citrulline [extracellular space] ⇌ L-Citrulline [cytosol] + H+ [cytosol]

10. Citrate transport in via Ni complex
   Citrate [extracellular space] + H+ [extracellular space] + Nickel [extracellular space] → Citrate [cytosol] + H+ [cytosol] + Nickel [cytosol]

11. COAt
   Coenzyme A [extracellular space] ⇌ Coenzyme A [cytosol]

12. Cobalt (Co+2) transport via diffusion (extracellular to cytoplasm)
   Co2+ [cytosol] ⇌ Co2+ [extracellular space]
   Genes: WP_066711937.1

13. Copper export via ATPase, EC 3.6.3.4
   ATP [cytosol] + Cu2+ [cytosol] + H2O [cytosol] → ADP [cytosol] + H+ [cytosol] + Phosphate [cytosol] + Cu2+ [extracellular space]
   Genes: WP_046407148.1

14. Cytidine transport in via proton symport
   Cytidine [extracellular space] + H+ [extracellular space] → Cytidine [cytosol] + H+ [cytosol]
   Genes: WP_066711143.1

15. Dodecanoate transport via proton symport
   Dodecanoate (n-C12:0) [periplasm] + H+ [periplasm] → Dodecanoate (n-C12:0) [cytosol] + H+ [cytosol]
   Genes: WP_066709756.1

16. Dextrin transport in via proton symport
   H+ [extracellular space] + Dextrin [extracellular space] → H+ [cytosol] + Dextrin [cytosol]

17. Iron (II) transport via ABC system
   ATP [cytosol] + H2O [cytosol] + Fe2+ [extracellular space] → ADP [cytosol] + Fe2+ [cytosol] + H+ [cytosol] + Phosphate [cytosol]
   Genes: WP_066707549.1

18. Ferric iron uptake, plasma membrane
   Fe3+ [extracellular space] → Fe3+ [cytosol]
   Genes: WP_066709935.1

19. Folate transport via proton simport
   H+ [extracellular space] + Folate [extracellular space] ⇌ H+ [cytosol] + Folate [cytosol]

20. D-fructose transport via PEP:Pyr PTS
   Phosphoenolpyruvate [cytosol] + D-Fructose [extracellular space] → D-Fructose 1-phosphate [cytosol] + Pyruvate [cytosol]
   Genes: WP_066708405.1

21. Fumarate reversible transport via symport
   Fumarate [extracellular space] + H+ [extracellular space] ⇌ Fumarate [cytosol] + H+ [cytosol]
   Genes: WP_066709028.1

22. D-galactonate transport via proton symport, reversible
   D-Galactonate [extracellular space] + H+ [extracellular space] ⇌ D-Galactonate [cytosol] + H+ [cytosol]
   Genes: WP_066707957.1

23. D galactose transport in via proton symport
   D-Galactose [extracellular space] + H+ [extracellular space] → D-Galactose [cytosol] + H+ [cytosol]
   Genes: WP_066706200.1

24. D-galacturonate transport via proton symport, reversible
   D-Galacturonate [extracellular space] + H+ [extracellular space] ⇌ D-Galacturonate [cytosol] + H+ [cytosol]
   Genes: WP_066711935.1

25. D-glucuronate transport via proton symport, reversible
   D-Glucuronate [extracellular space] + H+ [extracellular space] ⇌ D-Glucuronate [cytosol] + H+ [cytosol]
   Genes: WP_066711935.1

26. L glutamate transport via proton symport  reversible
   L-Glutamate [extracellular space] + H+ [extracellular space] ⇌ L-Glutamate [cytosol] + H+ [cytosol]
   Genes: WP_066709028.1

27. Na+/glutamate symport
   L-Glutamate [extracellular space] + Sodium [extracellular space] → L-Glutamate [cytosol] + Sodium [cytosol]
   Genes: WP_066709028.1

28. Glycine betaine transport via proton symport, reversible
   Glycine betaine [extracellular space] + H+ [extracellular space] ⇌ Glycine betaine [cytosol] + H+ [cytosol]

29. Hexanesulfonate transport via ABC system
   ATP [cytosol] + H2O [cytosol] + Hexanesulfonate [extracellular space] → ADP [cytosol] + H+ [cytosol] + Phosphate [cytosol] + Hexanesulfonate [cytosol]

30. Mercury transport
   Hg2+ [extracellular space] ⇌ Hg2+ [cytosol]

31. Potassium transport via uniport (facilitated diffusion)
   Potassium [extracellular space] → Potassium [cytosol]
   Genes: WP_066709841.1

32. L malate reversible transport via proton symport
   H+ [extracellular space] + L-Malate [extracellular space] ⇌ H+ [cytosol] + L-Malate [cytosol]
   Genes: WP_066709028.1

33. Malate transport via diffusion (periplasm to cytosol)
   H+ [periplasm] + L-Malate [periplasm] ⇌ H+ [cytosol] + L-Malate [cytosol]

34. MALTHPabc
   ATP [cytosol] + H2O [cytosol] + Maltoheptaose [extracellular space] → ADP [cytosol] + H+ [cytosol] + Maltoheptaose [cytosol] + Phosphate [cytosol]

35. L methionine R oxide transport via ABC system
   ATP [cytosol] + H2O [cytosol] + L methionine R oxide [extracellular space] → ADP [cytosol] + H+ [cytosol] + Phosphate [cytosol] + L methionine R oxide [cytosol]

36. Magnesium transport in/out via permease (no H+)
   Magnesium [extracellular space] → Magnesium [cytosol]
   Genes: WP_066711937.1 or WP_066712156.1

37. Manganese transport in via proton symport
   H+ [extracellular space] + Mn2+ [extracellular space] → H+ [cytosol] + Mn2+ [cytosol]
   Genes: WP_066711383.1

38. O-antigen unit (O5) translocase
   H+ [periplasm] + Undecaprenyl diphosphate galactose-rhamnose-mannose-abequose-acetyl [cytosol] → H+ [cytosol] + Undecaprenyl diphosphate galactose-rhamnose-mannose-abequose-acetyl [periplasm]

39. O-antigen unit (O5) translocase
   Undecaprenyl diphosphate galactose-rhamnose-mannose-abequose-acetyl [periplasm] → Undecaprenyl diphosphate galactose-rhamnose-mannose-abequose-acetyl [extracellular space]

40. Ornithine transport in via proton symport
   H+ [extracellular space] + L Ornithine [extracellular space] → H+ [cytosol] + L Ornithine [cytosol]

41. PACt2r
   H+ [extracellular space] + Phenylacetic acid [extracellular space] ⇌ H+ [cytosol] + Phenylacetic acid [cytosol]

42. Pdima translocase
   Phthiocerol dimycocerosate A (Mtb) [cytosol] → Phthiocerol dimycocerosate A (Mtb) [extracellular space]

43. Phosphate transport via ABC system, EC 3.6.3.27
   ATP [cytosol] + H2O [cytosol] + Phosphate [extracellular space] → ADP [cytosol] + H+ [cytosol] + 2 Phosphate [cytosol]
   Genes: WP_083956775.1

44. Raffinose transport in via proton symport
   H+ [extracellular space] + Raffinose [extracellular space] → H+ [cytosol] + Raffinose [cytosol]

45. SKMt2
   H+ [extracellular space] + Shikimate [extracellular space] ⇌ H+ [cytosol] + Shikimate [cytosol]
   Genes: WP_066713339.1

46. Sulfate transport in via proton symport
   H+ [extracellular space] + Sulfate [extracellular space] → H+ [cytosol] + Sulfate [cytosol]
   Genes: WP_066709861.1

47. Spermidine transport via ABC system, EC 3.6.3.31
   ATP [cytosol] + H2O [cytosol] + Spermidine [extracellular space] → ADP [cytosol] + H+ [cytosol] + Phosphate [cytosol] + Spermidine [cytosol]

48. Sulfur diffusion
   Sulfur [extracellular space] ⇌ Sulfur [cytosol]
   Genes: none (spontaneous)

49. Taurine transport via ABC system, EC 3.6.3.36
   ATP [cytosol] + H2O [cytosol] + Taurine [extracellular space] → ADP [cytosol] + H+ [cytosol] + Phosphate [cytosol] + Taurine [cytosol]

50. Thymidine transport in via proton symport
   H+ [extracellular space] + Thymidine [extracellular space] → H+ [cytosol] + Thymidine [cytosol]
   Genes: WP_066711143.1

51. Tetradecanoate transport via proton symport
   H+ [periplasm] + Tetradecanoate (n-C14:0) [periplasm] → H+ [cytosol] + Tetradecanoate (n-C14:0) [cytosol]
   Genes: WP_066709756.1

52. Citrate transport in via Zn complex
   Citrate [extracellular space] + H+ [extracellular space] + Zinc [extracellular space] → Citrate [cytosol] + H+ [cytosol] + Zinc [cytosol]

53. Zinc transport out via antiport
   Zinc [cytosol] + H+ [extracellular space] + Potassium [extracellular space] → H+ [cytosol] + Potassium [cytosol] + Zinc [extracellular space]
   Genes: WP_066709267.1

Genes: WP_066713385.1, WP_083957025.1, WP_083957033.1, WP_066710391.1, WP_066709028.1, WP_066709819.1, WP_066712328.1, WP_066709267.1, WP_066711937.1, WP_046407148.1, WP_066711143.1, WP_066709756.1, WP_066707549.1, WP_066709935.1, WP_066708405.1, WP_066707957.1, WP_066706200.1, WP_066711935.1, WP_066709841.1, WP_066712156.1, WP_066711383.1, WP_083956775.1, WP_066713339.1, WP_066709861.1